Glutamine biosynthesis in Segniliparus rotundus DSM 44985

Genome GCF_000092825.1 (Actinomycetota); 5 of 6 orthologous groups present.

- GlnA, Glutamine synthetase (COG0174; EC 6.3.1.2): SROT_RS02685 (WP_013137473.1, 446 aa), SROT_RS04100 (WP_013137747.1, 478 aa)
- GltB1, Glutamate synthase domain 1 (COG0067; EC 1.4.1.13): SROT_RS01935 (WP_013137327.1, 1520 aa), SROT_RS13410 (WP_013139562.1, 1823 aa)
- GltB2, Glutamate synthase domain 2 (COG0069; EC 1.4.1.13): SROT_RS01935 (WP_013137327.1, 1520 aa), SROT_RS13410 (WP_013139562.1, 1823 aa)
- GltB3, Glutamate synthase domain 3 (COG0070; EC 1.4.1.13): SROT_RS01935 (WP_013137327.1, 1520 aa), SROT_RS13410 (WP_013139562.1, 1823 aa)
- GltD, NADPH-dependent glutamate synthase small chain (COG0493; EC 1.4.1.13): SROT_RS01815 (WP_013137304.1, 693 aa), SROT_RS01940 (WP_013137328.1, 482 aa), SROT_RS08155 (WP_013138542.1, 455 aa), SROT_RS15220 (WP_013139910.1, 556 aa)
Not found in this genome: GdhA (COG0334)
